GMP biosynthesis in Falseniella ignava CCUG 37419

Class: Purine metabolism. Proteins placed by automatic annotation (unreviewed entries).

Sub-pathway: GMP from XMP (L-Gln route)
Step 1 of 1: GMP synthase (glutamine-hydrolyzing) (EC 6.3.5.2). Genes: guaA (HMPREF9707_01170, K1LCM1)
  XMP + L-glutamine + ATP + H2O = GMP + L-glutamate + AMP + diphosphate + 2 H(+) [RHEA:11680]
